Pathway: Propanoate metabolism - Xanthomonas theicola
KEGG pathway xth00640
Organism: Xanthomonas theicola (Prokaryotes > Bacteria > other Gammaproteobacteria > Xanthomonas)
Derived from the reference map by orthology, which does not show that the pathway is active here.
Only part of this genome's gene assignments is listed here.
Class: Metabolism > Carbohydrate metabolism

Methylcitrate cycle (module M00982, complete in this genome)
(1) Oxaloacetate + Propanoyl-CoA <=> 2-Methylcitrate. 2-Methylcitrate + CoA <=> Propanoyl-CoA + Oxaloacetate + H2O (R00931, EC 2.3.3.5). Catalysed by 2-methylcitrate synthase: prpC (G4Q83_09005).
(2) 2-Methylcitrate => 2-Methyl-trans-aconitate. 2-Methylcitrate <=> 2-Methyl-trans-aconitate + H2O (R11263, EC 4.2.1.117). Catalysed by 2-methylcitrate dehydratase (2-methyl-trans-aconitate forming): acnD (G4Q83_09000).
(3) 2-Methyl-trans-aconitate <=> (Z)-But-2-ene-1,2,3-tricarboxylate (R11264, EC 5.3.3.-). Catalysed by 2-methylaconitate isomerase: prpF (G4Q83_09940).
(4) (Z)-But-2-ene-1,2,3-tricarboxylate <=> (2S,3R)-3-Hydroxybutane-1,2,3-tricarboxylate. (2S,3R)-3-Hydroxybutane-1,2,3-tricarboxylate <=> (Z)-But-2-ene-1,2,3-tricarboxylate + H2O (R04425, EC 4.2.1.99). Catalysed by aconitate hydratase 2 / 2-methylisocitrate dehydratase: acnB (G4Q83_04840); aconitate hydratase A / 2-methylisocitrate dehydratase: acnA (G4Q83_04825).
(5) (2S,3R)-3-Hydroxybutane-1,2,3-tricarboxylate <=> Succinate. (2S,3R)-3-Hydroxybutane-1,2,3-tricarboxylate <=> Pyruvate + Succinate (R00409, EC 4.1.3.30). Catalysed by methylisocitrate lyase: prpB (G4Q83_09015).
(6) Succinate => Fumarate. Quinone + Succinate <=> Hydroquinone + Fumarate (R02164, EC 1.3.5.1). Catalysed by succinate dehydrogenase flavoprotein subunit: G4Q83_12860; succinate dehydrogenase iron-sulfur subunit: G4Q83_12855; succinate dehydrogenase cytochrome b subunit: sdhC (G4Q83_12870); succinate dehydrogenase membrane anchor subunit: sdhD (G4Q83_12865).
(7) Fumarate => (S)-Malate. (S)-Malate <=> Fumarate + H2O (R01082, EC 4.2.1.2). Catalysed by fumarate hydratase, class I: G4Q83_05955; fumarate hydratase, class II: G4Q83_10480.
(8) (S)-Malate => Oxaloacetate. (S)-Malate + NAD+ <=> Oxaloacetate + NADH + H+ (R00342, EC 1.1.1.37). Catalysed by malate dehydrogenase: G4Q83_14760.

Further reactions
  Propenoyl-CoA <=> 3-Hydroxypropionyl-CoA. 3-Hydroxypropionyl-CoA <=> Propenoyl-CoA + H2O (R03045, EC 4.2.1.17). Catalysed by 3-hydroxyacyl-CoA dehydrogenase / enoyl-CoA hydratase / 3-hydroxybutyryl-CoA epimerase: G4Q83_08430.
  Propanoyl-CoA <=> Propionyladenylate. Propionyladenylate + CoA <=> AMP + Propanoyl-CoA (R00926, EC 6.2.1.1). Catalysed by acetyl-CoA synthetase: acs (G4Q83_16495).
  Propionyladenylate <=> Propanoate. ATP + Propanoate <=> Diphosphate + Propionyladenylate (R01354, EC 6.2.1.1). Catalysed by acetyl-CoA synthetase: acs.
  Propanoate <=> Propanoyl-CoA. ATP + Propanoate + CoA <=> ADP + Orthophosphate + Propanoyl-CoA (R00920, EC 6.2.1.13). Catalysed by acetate---CoA ligase (ADP-forming): G4Q83_17820.
  Thiamin diphosphate + 2-Oxobutanoate => 2-(alpha-Hydroxypropyl)thiamine diphosphate. 2-Oxobutanoate + Thiamin diphosphate <=> 2-(alpha-Hydroxypropyl)thiamine diphosphate + CO2 (R10996, EC 1.2.4.4). Catalysed by 2-oxoisovalerate dehydrogenase E1 component subunit alpha: pdhA (G4Q83_17020); 2-oxoisovalerate dehydrogenase E1 component subunit beta: G4Q83_17025.
  2-(alpha-Hydroxypropyl)thiamine diphosphate + Enzyme N6-(lipoyl)lysine <=> Enzyme N6-(S-propyldihydrolipoyl)lysine + Thiamin diphosphate (R10997, EC 1.2.4.4). Catalysed by 2-oxoisovalerate dehydrogenase E1 component subunit alpha: pdhA; 2-oxoisovalerate dehydrogenase E1 component subunit beta: G4Q83_17025.
  Enzyme N6-(S-propyldihydrolipoyl)lysine => Enzyme N6-(dihydrolipoyl)lysine + Propanoyl-CoA. Propanoyl-CoA + Enzyme N6-(dihydrolipoyl)lysine <=> CoA + Enzyme N6-(S-propyldihydrolipoyl)lysine (R10998, EC 2.3.1.168). Catalysed by 2-oxoisovalerate dehydrogenase E2 component (dihydrolipoyl transacylase): G4Q83_17035.
  Enzyme N6-(dihydrolipoyl)lysine => Enzyme N6-(lipoyl)lysine. Enzyme N6-(dihydrolipoyl)lysine + NAD+ <=> Enzyme N6-(lipoyl)lysine + NADH + H+ (R07618, EC 1.8.1.4). Catalysed by dihydrolipoyl dehydrogenase: lpdA (G4Q83_02690), lpdA (G4Q83_10510).
  3-Oxopropanoate <=> beta-Alanine. L-Alanine + 3-Oxopropanoate <=> Pyruvate + beta-Alanine (R00907, EC 2.6.1.18). Catalysed by beta-alanine--pyruvate transaminase: G4Q83_09775.
  beta-Alanine <=> 3-Oxopropanoate. beta-Alanine + 2-Oxoglutarate <=> 3-Oxopropanoate + L-Glutamate (R00908, EC 2.6.1.19). Catalysed by 4-aminobutyrate aminotransferase / (S)-3-amino-2-methylpropionate transaminase / 5-aminovalerate transaminase: G4Q83_05045.
  Acetyl-CoA => Malonyl-CoA. ATP + Acetyl-CoA + HCO3- <=> ADP + Orthophosphate + Malonyl-CoA (R00742, EC 6.4.1.2). Catalysed by acetyl-CoA carboxylase, biotin carboxylase subunit: accC (G4Q83_00490); acetyl-CoA carboxylase carboxyl transferase subunit alpha: G4Q83_13460; acetyl-CoA carboxylase carboxyl transferase subunit beta: G4Q83_02070.
  Succinate <=> Succinyl-CoA. ATP + Succinate + CoA <=> ADP + Orthophosphate + Succinyl-CoA (R00405, EC 6.2.1.5). Catalysed by succinyl-CoA synthetase alpha subunit: sucD (G4Q83_21200); succinyl-CoA synthetase beta subunit: sucC (G4Q83_21195).

Modules complete in this genome
  Methylcitrate cycle (M00982)
